Ligand: Q6Z319
Organism: Oryza sativa Japonica Group

Receptors in cell-cell communication lists:
- Os10g0521000 (Probable trehalase): listed by PlantPhoneDB; from orthologs